Organism: Capsicum annuum
Source: MapMan bin assignment (PLAZA 5.0)

Asparagine (9):
CAN.G1110.33, CAN.G1592.8, CAN.G1621.1, CAN.G179.21, CAN.G18.2, CAN.G308.25, CAN.G484.7, CAN.G583.5, CAN.G587.58

Acids (44):
CAN.G1058.12, CAN.G1105.3, CAN.G1119.24, CAN.G12.22, CAN.G125.11, CAN.G127.23, CAN.G128.147, CAN.G134.227, CAN.G1343.19, CAN.G14.55, CAN.G1402.5, CAN.G1437.5, CAN.G1437.6, CAN.G1572.7, CAN.G162.50, CAN.G1781.2, CAN.G282.119, CAN.G282.120, CAN.G318.11, CAN.G318.15, CAN.G322.132, CAN.G416.36, CAN.G432.1, CAN.G456.21, CAN.G46.9,
CAN.G51.10, CAN.G567.88, CAN.G5871.1, CAN.G588.18, CAN.G606.4, CAN.G641.73, CAN.G65.171, CAN.G691.18, CAN.G765.2, CAN.G792.25, CAN.G794.13, CAN.G82.28, CAN.G825.21, CAN.G83.2, CAN.G841.5, CAN.G855.61, CAN.G862.21, CAN.G975.3, CAN.G979.1

MapMan bin: Amino acid metabolism > biosynthesis > aspartate family
Identifier: 4.1.2
Parent bin: Amino acid metabolism > biosynthesis
Child terms with annotated genes: Amino acid metabolism > biosynthesis > aspartate family > asparagine (9); Amino acid metabolism > biosynthesis > aspartate family > aspartate-derived amino acids (44)
